Pathway: One carbon pool by folate - Fictibacillus tiangongensis JL2B1089
KEGG pathway ftgc00670
Organism: Fictibacillus tiangongensis JL2B1089
Projected from a reference pathway through KEGG orthologs, so not all of it need apply to this organism.
Only part of this genome's gene assignments is listed here.
Class: Metabolism > Metabolism of cofactors and vitamins

Reactions
* L-Methionine => S-Adenosyl-L-methionine. Orthophosphate + Diphosphate + S-Adenosyl-L-methionine <=> ATP + L-Methionine + H2O (R00177, EC 2.5.1.6). Catalysed by S-adenosylmethionine synthetase: metK (ACNJYY_16240).
* Tetrahydrofolate <=> 5,10-Methylenetetrahydrofolate. [Protein]-S8-aminomethyldihydrolipoyllysine + Tetrahydrofolate <=> Dihydrolipoylprotein + 5,10-Methylenetetrahydrofolate + Ammonia (R04125, EC 2.1.2.10). Catalysed by glycine cleavage system T protein (aminomethyltransferase): gcvT (ACNJYY_13775).
* 5,10-Methenyltetrahydrofolate => Folinic acid. Folinic acid <=> 5,10-Methenyltetrahydrofolate + H2O (R02300, EC 2.1.2.10). Catalysed by glycine cleavage system T protein (aminomethyltransferase): gcvT.

Other genes on the map
* lpdA (ACNJYY_08670): dihydrolipoyl dehydrogenase [K00382; EC 1.8.1.4]
* lpdA (ACNJYY_13560): dihydrolipoyl dehydrogenase [K00382; EC 1.8.1.4]
